Glycine biosynthesis in Nocardioides piscis

Class: Amino-acid biosynthesis. Proteins placed by automatic annotation (unreviewed entries).

Sub-pathway: glycine from L-serine
Step 1 of 1: glycine hydroxymethyltransferase (EC 2.1.2.1). Genes: glyA (G7071_13310, A0A6G7YI02)
  (6R)-5,10-methylene-5,6,7,8-tetrahydrofolate + glycine + H2O = (6S)-5,6,7,8-tetrahydrofolate + L-serine [RHEA:15481]
